3-deoxy-D-manno-octulosonate biosynthesis in Gilliamella bombicola

Class: Carbohydrate biosynthesis. Proteins placed by automatic annotation (unreviewed entries).

Sub-pathway: 3-deoxy-D-manno-octulosonate from D-ribulose 5-phosphate
Step 2 of 3: 3-deoxy-8-phosphooctulonate synthase (EC 2.5.1.55). Genes: kdsA (GA0061081_1116, A0A1C4CTN3)
  D-arabinose 5-phosphate + phosphoenolpyruvate + H2O = 3-deoxy-alpha-D-manno-2-octulosonate-8-phosphate + phosphate [RHEA:14053]
